Ubiquinone biosynthesis in Candidatus Methylopumilus turicensis

Class: Cofactor biosynthesis. Proteins placed by automatic annotation (unreviewed entries).

Member: chorismate lyase (EC 4.1.3.40). Genes: ubiC (BN1209_0035, A0A0B7IXE0)
  chorismate = 4-hydroxybenzoate + pyruvate [RHEA:16505]
Member: 4-hydroxybenzoate polyprenyltransferase (EC 2.5.1.39). Genes: ubiA (BN1209_0036, A0A0B7IVK0)
  all-trans-octaprenyl diphosphate + 4-hydroxybenzoate = 4-hydroxy-3-(all-trans-octaprenyl)benzoate + diphosphate [RHEA:27782]
Member: 2-methoxy-6-polyprenyl-1,4-benzoquinol methylase (EC 2.1.1.201); demethylmenaquinone methyltransferase (EC 2.1.1.163). Genes: ubiE (BN1209_1343, A0A0B7IVN2)
  a 2-methoxy-6-(all-trans-polyprenyl)benzene-1,4-diol + S-adenosyl-L-methionine = a 5-methoxy-2-methyl-3-(all-trans-polyprenyl)benzene-1,4-diol + S-adenosyl-L-homocysteine + H(+) [RHEA:28286]
  a 2-demethylmenaquinol + S-adenosyl-L-methionine = a menaquinol + S-adenosyl-L-homocysteine + H(+) [RHEA:42640]
Member: 3-demethylubiquinol 3-O-methyltransferase (EC 2.1.1.64); 2-polyprenyl-6-hydroxyphenol methylase (EC 2.1.1.222). Genes: ubiG (BN1209_0844, A0A0B7IZN5)
  a 3-demethylubiquinol + S-adenosyl-L-methionine = a ubiquinol + S-adenosyl-L-homocysteine + H(+) [RHEA:44380]
  a 3-(all-trans-polyprenyl)benzene-1,2-diol + S-adenosyl-L-methionine = a 2-methoxy-6-(all-trans-polyprenyl)phenol + S-adenosyl-L-homocysteine + H(+) [RHEA:31411]
Member: 3-demethoxyubiquinol 3-hydroxylase (EC 1.14.99.60). Genes: coq (BN1209_0308, A0A0B7IY58)
  a 5-methoxy-2-methyl-3-(all-trans-polyprenyl)benzene-1,4-diol + AH2 + O2 = a 3-demethylubiquinol + A + H2O [RHEA:50908]
Other members. Genes: BN1209_0440 (A0A0B7IT31), BN1209_0439 (A0A0B7IT90), ubiK (BN1209_1710, A0A0B7IWR6), ubiJ (BN1209_1344, A0A0B7J0S3), ubiB (BN1209_1345, A0A0B7J147)
